A KEGG organism pathway
Organism: Limibacterium fermenti (Prokaryotes > Bacteria > Bacteroidota > Limibacterium)
Genes are placed on KEGG's reference pathway by orthology. The organism may not use every step.
Only part of this genome's gene assignments is listed here.

## Genes
* pnp (ABNK31_10605): polyribonucleotide nucleotidyltransferase [K00962; EC 2.7.7.8]
* ruvC (ABNK31_05780): crossover junction endodeoxyribonuclease RuvC [K01159; EC 3.1.21.10]
* dnaB (ABNK31_06510): replicative DNA helicase [K02314; EC 5.6.2.3]
* dnaG (ABNK31_00740): DNA primase [K02316; EC 2.7.7.101]
* polA (ABNK31_16700): DNA polymerase I [K02335; EC 2.7.7.7]
* dnaE (ABNK31_16335): DNA polymerase III subunit alpha [K02337; EC 2.7.7.7]
* dnaN (ABNK31_17220): DNA polymerase III subunit beta [K02338; EC 2.7.7.7]
* holA (ABNK31_08695): DNA polymerase III subunit delta [K02340; EC 2.7.7.7]
* ABNK31_10145: DNA polymerase III subunit delta' [K02341; EC 2.7.7.7]
* ssb (ABNK31_14770): single-strand DNA-binding protein [K03111]
* topB (ABNK31_08040): DNA topoisomerase III [K03169; EC 5.6.2.1]
* ruvB (ABNK31_15400): holliday junction DNA helicase RuvB [K03551; EC 5.6.2.4]
* recA (ABNK31_15730): recombination protein RecA [K03553]
* recO (ABNK31_03810): DNA repair protein RecO (recombination protein O) [K03584]
* recN (ABNK31_13285): DNA repair protein RecN (Recombination protein N) [K03631]
* ABNK31_16105: ATP-dependent DNA helicase RecQ [K03654; EC 5.6.2.4]
* priA (ABNK31_14835): primosomal protein N' (replication factor Y) (superfamily II helicase) [K04066; EC 5.6.2.4]
* recJ (ABNK31_16100): single-stranded-DNA-specific exonuclease [K07462; EC 3.1.-.-]

This pathway is Homologous recombination - Limibacterium fermenti.
KEGG pathway lfg03440
Class: Genetic Information Processing > Replication and repair
